Hyaluronan biosynthesis in Sus scrofa

Class: Glycan biosynthesis. Proteins placed by automatic annotation (unreviewed entries).

Member: hyaluronan synthase (EC 2.4.1.212). Genes: SHAS2 (F1S290), HAS2 (A0A287B9H4)
  N-acetyl-beta-D-glucosaminyl-(1->4)-[hyaluronan](n) + UDP-alpha-D-glucuronate = [hyaluronan](n+1) + UDP + H(+) [RHEA:12528]
  [hyaluronan](n) + UDP-N-acetyl-alpha-D-glucosamine = N-acetyl-beta-D-glucosaminyl-(1->4)-[hyaluronan](n) + UDP + H(+) [RHEA:20465]
Member: hyaluronan synthase (EC 2.4.1.212). Genes: shas2 (Q8SQ70)
  [hyaluronan](n) + UDP-N-acetyl-alpha-D-glucosamine = N-acetyl-beta-D-glucosaminyl-(1->4)-[hyaluronan](n) + UDP + H(+) [RHEA:20465]
  N-acetyl-beta-D-glucosaminyl-(1->4)-[hyaluronan](n) + UDP-alpha-D-glucuronate = [hyaluronan](n+1) + UDP + H(+) [RHEA:12528]
